CMP-3-deoxy-D-manno-octulosonate biosynthesis in Azotobacter vinelandii DJ

Class: Nucleotide-sugar biosynthesis. Proteins placed by automatic annotation (unreviewed entries).

Sub-pathway: CMP-3-deoxy-D-manno-octulosonate from 3-deoxy-D-manno-octulosonate and CTP
Step 1 of 1: 3-deoxy-manno-octulosonate cytidylyltransferase (EC 2.7.7.38). Genes: kdsB (Avin_14780, C1DR21)
  3-deoxy-alpha-D-manno-oct-2-ulosonate + CTP = CMP-3-deoxy-beta-D-manno-octulosonate + diphosphate [RHEA:23448]
